Organism: Holdemanella porci. Proteins placed by automatic annotation (unreviewed entries).

Member: glucose-1-phosphate adenylyltransferase (EC 2.7.7.27). Genes: glgC (FYJ55_08810, A0A6N7VKE8)
  alpha-D-glucose 1-phosphate + ATP + H(+) = ADP-alpha-D-glucose + diphosphate [RHEA:12120]
Member: starch synthase (EC 2.4.1.21). Genes: glgA (FYJ55_08800, A0A6N7VJE0)
  [(1->4)-alpha-D-glucosyl](n) + ADP-alpha-D-glucose = [(1->4)-alpha-D-glucosyl](n+1) + ADP + H(+) [RHEA:18189]
Other members. Genes: glgB (FYJ55_04105, A0A6N7VG38)

Pathway: glycogen biosynthesis (glycan biosynthesis) in Holdemanella porci.
